A KEGG organism pathway
Organism: Streptococcus salivarius CCHSS3 (Prokaryotes > Bacteria > Bacilli > Streptococcus)
Projected from a reference pathway through KEGG orthologs, so not all of it need apply to this organism.

Genes
* rgpG (SALIVB_0195): exopolysaccharide biosynthesis protein,glycosyltransferase [K02851; EC 2.7.8.33, 2.7.8.35]
* cysE (SALIVB_0114): putative serine acetyltransferase; serine O-acetyltransferase [K00640; EC 2.3.1.30]

This pathway is Exopolysaccharide biosynthesis - Streptococcus salivarius CCHSS3.
KEGG pathway ssr00543
Class: Metabolism > Glycan biosynthesis and metabolism
